# One carbon pool by folate - Staphylococcus xylosus SMQ-121
KEGG pathway sxl00670
Organism: Staphylococcus xylosus SMQ-121 (Prokaryotes > Bacteria > Bacilli > Staphylococcus)
Genes are placed on KEGG's reference pathway by orthology. The organism may not use every step.
Class: Metabolism > Metabolism of cofactors and vitamins

C1-unit interconversion, prokaryotes (module M00140, complete in this genome)
1. Tetrahydrofolate <=> 5,10-Methylenetetrahydrofolate. 5,10-Methylenetetrahydrofolate + Glycine + H2O <=> Tetrahydrofolate + L-Serine (R00945, EC 2.1.2.1). Catalysed by glycine hydroxymethyltransferase: SXYLSMQ121_0805.
2. 5,10-Methylenetetrahydrofolate <=> 5,10-Methenyltetrahydrofolate. 5,10-Methylenetetrahydrofolate + NADP+ <=> 5,10-Methenyltetrahydrofolate + NADPH (R01220, EC 1.5.1.5). Catalysed by methylenetetrahydrofolate dehydrogenase (NADP+) / methenyltetrahydrofolate cyclohydrolase: SXYLSMQ121_1729.
3. 5,10-Methenyltetrahydrofolate <=> 10-Formyltetrahydrofolate. 5,10-Methenyltetrahydrofolate + H2O <=> 10-Formyltetrahydrofolate + H+ (R01655, EC 3.5.4.9). Catalysed by methylenetetrahydrofolate dehydrogenase (NADP+) / methenyltetrahydrofolate cyclohydrolase: SXYLSMQ121_1729.
4. 10-Formyltetrahydrofolate <=> Tetrahydrofolate. Tetrahydrofolate + Formate + ATP <=> ADP + Orthophosphate + 10-Formyltetrahydrofolate (R00943, EC 6.3.4.3). Catalysed by formate--tetrahydrofolate ligase: SXYLSMQ121_1070.

Betaine biosynthesis, choline => betaine (module M00555, complete in this genome)
1. Choline => Betaine aldehyde. Choline + Acceptor <=> Betaine aldehyde + Reduced acceptor (R01025, EC 1.1.99.1). Catalysed by choline dehydrogenase: SXYLSMQ121_0226.
2. Betaine aldehyde => Betaine. Betaine aldehyde + NAD+ + H2O <=> Betaine + NADH + 2 H+ (R02565, EC 1.2.1.8). Catalysed by betaine-aldehyde dehydrogenase: SXYLSMQ121_0225. Alternatively: Betaine aldehyde + NADP+ + H2O <=> Betaine + NADPH + 2 H+ (R02566, EC 1.2.1.8). Catalysed by betaine-aldehyde dehydrogenase: SXYLSMQ121_0225.

Further reactions
* L-Cystathionine => L-Cysteine. L-Cystathionine + H2O <=> L-Cysteine + Ammonia + 2-Oxobutanoate (R01001, EC 4.4.1.1). Catalysed by cystathionine gamma-lyase / homocysteine desulfhydrase: SXYLSMQ121_0281.
* L-Methionine => S-Adenosyl-L-methionine. Orthophosphate + Diphosphate + S-Adenosyl-L-methionine <=> ATP + L-Methionine + H2O (R00177, EC 2.5.1.6). Catalysed by S-adenosylmethionine synthetase: SXYLSMQ121_1020.
* 5-Methyltetrahydrofolate <=> Tetrahydrofolate. 5-Methyltetrahydrofolate + L-Homocysteine <=> Tetrahydrofolate + L-Methionine (R00946, EC 2.1.1.13). Catalysed by methionine synthase / methylenetetrahydrofolate reductase (NADH): SXYLSMQ121_2469.
* Tetrahydrofolate <=> 5,10-Methylenetetrahydrofolate. [Protein]-S8-aminomethyldihydrolipoyllysine + Tetrahydrofolate <=> Dihydrolipoylprotein + 5,10-Methylenetetrahydrofolate + Ammonia (R04125, EC 2.1.2.10). Catalysed by glycine cleavage system T protein (aminomethyltransferase): SXYLSMQ121_1254.
* 5,10-Methylenetetrahydrofolate <=> Dihydrofolate. dUMP + 5,10-Methylenetetrahydrofolate <=> Dihydrofolate + dTMP (R02101, EC 2.1.1.45). Catalysed by thymidylate synthase: SXYLSMQ121_1350.
* Dihydrofolate <=> Tetrahydrofolate. Tetrahydrofolate + NAD+ <=> Dihydrofolate + NADH + H+ (R00936, EC 1.5.1.3). Catalysed by dihydrofolate reductase: SXYLSMQ121_1351.
* Dihydrofolate <=> Tetrahydrofolate. Tetrahydrofolate + NADP+ <=> Dihydrofolate + NADPH + H+ (R00939, EC 1.5.1.3). Catalysed by dihydrofolate reductase: SXYLSMQ121_1351.
* 5,10-Methylenetetrahydrofolate => 5-Methyltetrahydrofolate. 5-Methyltetrahydrofolate + NAD+ <=> 5,10-Methylenetetrahydrofolate + NADH + H+ (R07168, EC 1.5.1.54). Catalysed by methionine synthase / methylenetetrahydrofolate reductase (NADH): SXYLSMQ121_2469.
* 5,10-Methenyltetrahydrofolate => Folinic acid. Folinic acid <=> 5,10-Methenyltetrahydrofolate + H2O (R02300, EC 2.1.2.10). Catalysed by glycine cleavage system T protein (aminomethyltransferase): SXYLSMQ121_1254.
* Folinic acid => 5,10-Methenyltetrahydrofolate. ATP + Folinic acid + H+ <=> ADP + Orthophosphate + 5,10-Methenyltetrahydrofolate (R02301, EC 6.3.3.2). Catalysed by 5-formyltetrahydrofolate cyclo-ligase: SXYLSMQ121_1242.
* 5,10-Methenyltetrahydrofolate => Tetrahydrofolate. 5'-Phosphoribosylglycinamide + 5,10-Methenyltetrahydrofolate + H2O <=> 5'-Phosphoribosyl-N-formylglycinamide + Tetrahydrofolate (R04326, EC 2.1.2.2). Catalysed by phosphoribosylglycinamide formyltransferase 1: SXYLSMQ121_1720.
* 10-Formyltetrahydrofolate => Tetrahydrofolate. 10-Formyltetrahydrofolate + H2O <=> Formate + Tetrahydrofolate (R00944, EC 3.5.1.10). Catalysed by formyltetrahydrofolate deformylase: SXYLSMQ121_0989.
* 10-Formyltetrahydrofolate <=> Tetrahydrofolate. 10-Formyltetrahydrofolate + 5'-Phosphoribosylglycinamide <=> Tetrahydrofolate + 5'-Phosphoribosyl-N-formylglycinamide (R04325, EC 2.1.2.2). Catalysed by phosphoribosylglycinamide formyltransferase 1: SXYLSMQ121_1720.
* 10-Formyltetrahydrofolate <=> Tetrahydrofolate. 10-Formyltetrahydrofolate + 1-(5'-Phosphoribosyl)-5-amino-4-imidazolecarboxamide <=> Tetrahydrofolate + 1-(5'-Phosphoribosyl)-5-formamido-4-imidazolecarboxamide (R04560, EC 2.1.2.3). Catalysed by phosphoribosylaminoimidazolecarboxamide formyltransferase / IMP cyclohydrolase: SXYLSMQ121_1719.
* L-Homocysteine => L-Methionine. S-Methyl-L-methionine + L-Homocysteine <=> 2 L-Methionine (R11063, EC 2.1.1.10). Catalysed by homocysteine S-methyltransferase: SXYLSMQ121_2171.
* Folate => Tetrahydrofolate. Tetrahydrofolate + 2 NAD+ <=> Folate + 2 NADH + 2 H+ (R00937, EC 1.5.1.3). Catalysed by dihydrofolate reductase: SXYLSMQ121_1351.
* Folate => Tetrahydrofolate. Tetrahydrofolate + 2 NADP+ <=> Folate + 2 NADPH + 2 H+ (R00940, EC 1.5.1.3). Catalysed by dihydrofolate reductase: SXYLSMQ121_1351.
* Folate <=> Dihydrofolate. Dihydrofolate + NAD+ <=> Folate + NADH + H+ (R02235, EC 1.5.1.3). Catalysed by dihydrofolate reductase: SXYLSMQ121_1351.
* Folate <=> Dihydrofolate. Dihydrofolate + NADP+ <=> Folate + NADPH + H+ (R02236, EC 1.5.1.3). Catalysed by dihydrofolate reductase: SXYLSMQ121_1351.

Other genes on the map
* SXYLSMQ121_1255: Glycine dehydrogenase [decarboxylating] (glycine cleavage system P1 protein) [K00282; EC 1.4.4.2]
* SXYLSMQ121_1256: Glycine dehydrogenase [decarboxylating] (glycine cleavage system P2 protein) [K00283; EC 1.4.4.2]
* SXYLSMQ121_1274: Dihydrolipoamide dehydrogenase of branched-chain alpha-keto acid dehydrogenase [K00382; EC 1.8.1.4]
* SXYLSMQ121_1696: Dihydrolipoamide dehydrogenase of pyruvate dehydrogenase complex [K00382; EC 1.8.1.4]
* SXYLSMQ121_1871: Glycine cleavage system H protein [K02437]

Modules complete in this genome
* Tetrahydrofolate biosynthesis, GTP => THF (M00126)
* C1-unit interconversion, prokaryotes (M00140)
* Betaine biosynthesis, choline => betaine (M00555)
* Glycine cleavage system (M00621)
